Pathway: Cationic antimicrobial peptide (CAMP) resistance - Carnobacterium antarcticum
KEGG pathway carc01503
Organism: Carnobacterium antarcticum (Prokaryotes > Bacteria > Bacilli > Carnobacterium)
Projected from a reference pathway through KEGG orthologs, so not all of it need apply to this organism.
Class: Human Diseases > Drug resistance: antimicrobial

Cationic antimicrobial peptides (CAMPs) play an important role in host defense against microbial infection and are key components of the innate immune response. These are found among all classes of life ranging from prokaryotes to humans. In addition to the natural peptides, thousands of synthetic variants have been produced. CAMPs weaken the integrity of the bacterial inner and outer membranes and subsequently kill bacterial cells. On the other hand, bacteria have developed a number of mechanisms against CAMPs. These resistance mechanisms include decreased affinity to CAMPs by substitution of anionic cell surface constituents with cationic molecules; biosynthesis and crosslinking of cell envelope components; external trapping mechanisms that bind or neutralize the CAMPs by direct secretion of proteins, or the release of CAMPs binding molecules from the host cell surface; membrane efflux pumps; and production of peptidases.

Genes:
  NY10_567: N-acetylmuramoyl-L-alanine amidase [K01448; EC 3.5.1.28]
  NY10_1779: Serine protease, DegP/HtrA [K04771; EC 3.4.21.107]
  NY10_505: Peptidyl-prolyl cis-trans isomerase [K03767; EC 5.2.1.8]
  NY10_1214: membrane protein [K14205; EC 2.3.2.3]
